Steroid degradation - Pseudoalteromonas sp. MT33b
KEGG pathway psmb00984
Organism: Pseudoalteromonas sp. MT33b (Prokaryotes > Bacteria > other Gammaproteobacteria > Pseudoalteromonas)
Derived from the reference map by orthology, which does not show that the pathway is active here.
Class: Metabolism > Xenobiotics biodegradation and metabolism

Reactions:
* Cholesterol => Cholest-4-en-3-one. Cholesterol + Oxygen <=> Cholest-4-en-3-one + Hydrogen peroxide (R01459, EC 1.1.3.6). Catalysed by cholesterol oxidase: H3302_18100.
* 3-[(3aS,4S,5R,7aS)-5-Hydroxy-7a-methyl-1-oxooctahydro-1H-inden-4-yl]-3-oxopropanoyl-CoA => Acetyl-CoA + (3aS,4S,5R,7aS)-5-Hydroxy-7a-methyl-1-oxooctahydro-1H-indene-4-carboxyl-CoA. 3-[(3aS,4S,5R,7aS)-5-Hydroxy-7a-methyl-1-oxooctahydro-1H-inden-4-yl]-3-oxopropanoyl-CoA + CoA <=> (3aS,4S,5R,7aS)-5-Hydroxy-7a-methyl-1-oxooctahydro-1H-indene-4-carboxyl-CoA + Acetyl-CoA (R13479, EC 2.3.1.16). Catalysed by acetyl-CoA acyltransferase: fadA (H3302_00045), fadI (H3302_04740).
* 9-Carboxy-6-methyl-3,7-dioxononanoyl-CoA => Acetyl-CoA + 7-Carboxy-4-methyl-5-oxoheptanoyl-CoA. 9-Carboxy-6-methyl-3,7-dioxononanoyl-CoA + CoA <=> 7-Carboxy-4-methyl-5-oxoheptanoyl-CoA + Acetyl-CoA (R13483, EC 2.3.1.16). Catalysed by acetyl-CoA acyltransferase: fadA, fadI.
* 3,24-Dioxocholest-4-en-26-oyl-CoA => Propanoyl-CoA + 3-Oxochol-4-en-24-oyl-CoA. 3,24-Dioxocholest-4-en-26-oyl-CoA + CoA <=> 3-Oxochol-4-en-24-oyl-CoA + Propanoyl-CoA (R13467, EC 2.3.1.16). Catalysed by acetyl-CoA acyltransferase: fadA, fadI.
* 3,22-Dioxochol-4-en-24-oyl-CoA => Acetyl-CoA + 3-Oxopregnene-20-carboxyl-CoA. 3,22-Dioxochol-4-en-24-oyl-CoA + CoA <=> 3-Oxopregnene-20-carboxyl-CoA + Acetyl-CoA (R13471, EC 2.3.1.16). Catalysed by acetyl-CoA acyltransferase: fadA, fadI.

Compounds on the reference map, across all species:
Pyruvate; Acetyl-CoA; Succinyl-CoA; Propanoyl-CoA; Cholesterol; Androstenedione; Propanal; Testosterone; Cholest-4-en-3-one; 5alpha-Androstane-3,17-dione; Dehydroepiandrosterone; 3,4-Dihydroxy-9,10-secoandrosta-1,3,5(10)-triene-9,17-dione; 3-Hydroxy-5,9,17-trioxo-4,5:9,10-disecoandrosta-1(10),2-dien-4-oate; 4-Hydroxy-2-oxohexanoic acid; Epiandrosterone; 2-Hydroxy-cis-hex-2,4-dienoate; 9alpha-Hydroxyandrosta-1,4-diene-3,17-dione; 3-Hydroxy-9,10-secoandrosta-1,3,5(10)-triene-9,17-dione; Androsta-1,4-diene-3,17-dione; 3-[(3aS,4S,7aS)-7a-Methyl-1,5-dioxo-octahydro-1H-inden-4-yl]propanoate; 5-Androstene-3,17-dione; 3-[(3aS,4S,7aS)-7a-Methyl-1,5-dioxo-octahydro-1H-inden-4-yl]propanoyl-CoA; (25R)-3-Oxocholest-4-en-26-oate; (25S)-3-Oxocholest-4-en-26-oyl-CoA; Delta4-Dafachronic acid; 3-Oxochol-4-en-24-oyl-CoA; 3-[(3aS,4S,5R,7aS)-5-Hydroxy-7a-methyl-1-oxooctahydro-1H-inden-4-yl]propanoyl-CoA; (2E)-3-[(3aS,4S,5R,7aS)-5-Hydroxy-7a-methyl-1-oxooctahydro-1H-inden-4-yl]prop-2-enoyl-CoA; 3-[(3aS,4S,5R,7aS)-5-Hydroxy-7a-methyl-1-oxooctahydro-1H-inden-4-yl]-3-hydroxypropanoyl-CoA; 3-[(3aS,4S,5R,7aS)-5-Hydroxy-7a-methyl-1-oxooctahydro-1H-inden-4-yl]-3-oxopropanoyl-CoA; (3aS,4S,5R,7aS)-5-Hydroxy-7a-methyl-1-oxooctahydro-1H-indene-4-carboxyl-CoA; (7aS)-7a-Methyl-1,5-dioxo-2,3,5,6,7,7a-hexahydro-1H-indene-4-carboxyl-CoA; 3-Oxocholest-4,24-dien-26-oyl-CoA; (25R)-3-Oxocholest-4-en-26-oyl-CoA; 24-Hydroxy-3-oxocholest-4-en-26-oyl-CoA; 3,24-Dioxocholest-4-en-26-oyl-CoA; 3-Oxochol-4,22-dien-24-oyl-CoA; (22S)-Hydroxy-3-oxochol-4-en-24-oyl-CoA; 3,22-Dioxochol-4-en-24-oyl-CoA; 3-Oxopregnene-20-carboxyl-CoA; 3-Oxo-4,17-pregnadiene-20-carboxyl-CoA; 17-Hydroxy-3-oxo-4-pregnene-20-carboxyl-CoA; (3R)-2-(2-carboxyethyl)-3-methyl-6-oxocyclohex-1-ene-1-carboxyl-CoA; 9-Carboxy-6-methyl-3,7-dioxononanoyl-CoA; 7-Carboxy-4-methyl-5-oxoheptanoyl-CoA; (2E)-7-Carboxy-4-methyl-5-oxohept-2-enoyl-CoA; 7-Carboxy-3-hydroxy-4-methyl-5-oxoheptanoyl-CoA; 7-Carboxy-4-methyl-3,5-dioxoheptanoyl-CoA; 5-Carboxy-2-methyl-3-oxopentanoyl-CoA

Related pathways:
* Glycolysis / Gluconeogenesis; Citrate cycle (TCA cycle); Propanoate metabolism
